N(7)-methylguanine-tRNA biosynthesis in Streptomyces calidiresistens

Class: tRNA modification. Proteins placed by automatic annotation (unreviewed entries).

Member: tRNA (guanine(46)-N(7))-methyltransferase (EC 2.1.1.33). Genes: trmB (FOE67_25790, A0A7W3XZC2)
  guanosine(46) in tRNA + S-adenosyl-L-methionine = N(7)-methylguanosine(46) in tRNA + S-adenosyl-L-homocysteine [RHEA:42708]
